Organism: Eutrema salsugineum
Source: PlantRegMap (part 4 of 4)
Method: promoter scan with the factor's binding motif, no further support

Genes with the motif in their promoter, continued:
Thhalv10022231m.g, Thhalv10022232m.g, Thhalv10022238m.g, Thhalv10022243m.g, Thhalv10022250m.g, Thhalv10022260m.g, Thhalv10022263m.g, Thhalv10022269m.g, Thhalv10022273m.g, Thhalv10022274m.g, Thhalv10022277m.g, Thhalv10022285m.g, Thhalv10022289m.g, Thhalv10022294m.g, Thhalv10022296m.g, Thhalv10022303m.g, Thhalv10022305m.g, Thhalv10022306m.g, Thhalv10022307m.g, Thhalv10022308m.g, Thhalv10022311m.g, Thhalv10022313m.g, Thhalv10022325m.g, Thhalv10022330m.g, Thhalv10022336m.g,
Thhalv10022337m.g, Thhalv10022339m.g, Thhalv10022342m.g, Thhalv10022343m.g, Thhalv10022346m.g, Thhalv10022347m.g, Thhalv10022350m.g, Thhalv10022356m.g, Thhalv10022364m.g, Thhalv10022368m.g, Thhalv10022373m.g, Thhalv10022376m.g, Thhalv10022379m.g, Thhalv10022381m.g, Thhalv10022399m.g, Thhalv10022414m.g, Thhalv10022415m.g, Thhalv10022417m.g, Thhalv10022421m.g, Thhalv10022425m.g, Thhalv10022426m.g, Thhalv10022430m.g, Thhalv10022441m.g, Thhalv10022454m.g, Thhalv10022457m.g,
Thhalv10022460m.g, Thhalv10022462m.g, Thhalv10022464m.g, Thhalv10022481m.g, Thhalv10022485m.g, Thhalv10022497m.g, Thhalv10022498m.g, Thhalv10022504m.g, Thhalv10022505m.g, Thhalv10022506m.g, Thhalv10022507m.g, Thhalv10022528m.g, Thhalv10022540m.g, Thhalv10022545m.g, Thhalv10022550m.g, Thhalv10022551m.g, Thhalv10022561m.g, Thhalv10022565m.g, Thhalv10022566m.g, Thhalv10022573m.g, Thhalv10022576m.g, Thhalv10022579m.g, Thhalv10022593m.g, Thhalv10022600m.g, Thhalv10022608m.g,
Thhalv10022609m.g, Thhalv10022613m.g, Thhalv10022615m.g, Thhalv10022628m.g, Thhalv10022631m.g, Thhalv10022637m.g, Thhalv10022639m.g, Thhalv10022641m.g, Thhalv10022656m.g, Thhalv10022659m.g, Thhalv10022661m.g, Thhalv10022665m.g, Thhalv10022666m.g, Thhalv10022673m.g, Thhalv10022676m.g, Thhalv10022682m.g, Thhalv10022691m.g, Thhalv10022695m.g, Thhalv10022697m.g, Thhalv10022700m.g, Thhalv10022701m.g, Thhalv10022705m.g, Thhalv10022707m.g, Thhalv10022708m.g, Thhalv10022711m.g,
Thhalv10022712m.g, Thhalv10022714m.g, Thhalv10022720m.g, Thhalv10022722m.g, Thhalv10022725m.g, Thhalv10022727m.g, Thhalv10022745m.g, Thhalv10022749m.g, Thhalv10022750m.g, Thhalv10022756m.g, Thhalv10022774m.g, Thhalv10022776m.g, Thhalv10022777m.g, Thhalv10022778m.g, Thhalv10022783m.g, Thhalv10022788m.g, Thhalv10022794m.g, Thhalv10022796m.g, Thhalv10022798m.g, Thhalv10022799m.g, Thhalv10022820m.g, Thhalv10022822m.g, Thhalv10022832m.g, Thhalv10022833m.g, Thhalv10022848m.g,
Thhalv10022856m.g, Thhalv10022857m.g, Thhalv10022860m.g, Thhalv10022861m.g, Thhalv10022871m.g, Thhalv10022872m.g, Thhalv10022879m.g, Thhalv10022881m.g, Thhalv10022884m.g, Thhalv10022900m.g, Thhalv10022905m.g, Thhalv10022909m.g, Thhalv10022929m.g, Thhalv10022930m.g, Thhalv10022932m.g, Thhalv10022939m.g, Thhalv10022942m.g, Thhalv10022949m.g, Thhalv10022951m.g, Thhalv10022959m.g, Thhalv10022969m.g, Thhalv10022983m.g, Thhalv10022992m.g, Thhalv10022996m.g, Thhalv10022999m.g,
Thhalv10023009m.g, Thhalv10023010m.g, Thhalv10023012m.g, Thhalv10023013m.g, Thhalv10023018m.g, Thhalv10023020m.g, Thhalv10023029m.g, Thhalv10023052m.g, Thhalv10023056m.g, Thhalv10023058m.g, Thhalv10023063m.g, Thhalv10023078m.g, Thhalv10023084m.g, Thhalv10023087m.g, Thhalv10023102m.g, Thhalv10023104m.g, Thhalv10023133m.g, Thhalv10023137m.g, Thhalv10023141m.g, Thhalv10023142m.g, Thhalv10023159m.g, Thhalv10023162m.g, Thhalv10023163m.g, Thhalv10023180m.g, Thhalv10023194m.g,
Thhalv10023205m.g, Thhalv10023206m.g, Thhalv10023220m.g, Thhalv10023224m.g, Thhalv10023225m.g, Thhalv10023227m.g, Thhalv10023228m.g, Thhalv10023231m.g, Thhalv10023233m.g, Thhalv10023236m.g, Thhalv10023238m.g, Thhalv10023240m.g, Thhalv10023243m.g, Thhalv10023248m.g, Thhalv10023250m.g, Thhalv10023251m.g, Thhalv10023252m.g, Thhalv10023259m.g, Thhalv10023270m.g, Thhalv10023273m.g, Thhalv10023280m.g, Thhalv10023283m.g, Thhalv10023284m.g, Thhalv10023285m.g, Thhalv10023288m.g,
Thhalv10023289m.g, Thhalv10023296m.g, Thhalv10023297m.g, Thhalv10023298m.g, Thhalv10023299m.g, Thhalv10023300m.g, Thhalv10023305m.g, Thhalv10023313m.g, Thhalv10023316m.g, Thhalv10023319m.g, Thhalv10023322m.g, Thhalv10023331m.g, Thhalv10023333m.g, Thhalv10023346m.g, Thhalv10023352m.g, Thhalv10023353m.g, Thhalv10023357m.g, Thhalv10023393m.g, Thhalv10023397m.g, Thhalv10023402m.g, Thhalv10023404m.g, Thhalv10023407m.g, Thhalv10023419m.g, Thhalv10023427m.g, Thhalv10023428m.g,
Thhalv10023437m.g, Thhalv10023443m.g, Thhalv10023448m.g, Thhalv10023449m.g, Thhalv10023453m.g, Thhalv10023461m.g, Thhalv10023463m.g, Thhalv10023471m.g, Thhalv10023476m.g, Thhalv10023497m.g, Thhalv10023503m.g, Thhalv10023504m.g, Thhalv10023505m.g, Thhalv10023507m.g, Thhalv10023514m.g, Thhalv10023517m.g, Thhalv10023520m.g, Thhalv10023547m.g, Thhalv10023548m.g, Thhalv10023552m.g, Thhalv10023553m.g, Thhalv10023555m.g, Thhalv10023556m.g, Thhalv10023557m.g, Thhalv10023559m.g,
Thhalv10023567m.g, Thhalv10023574m.g, Thhalv10023576m.g, Thhalv10023577m.g, Thhalv10023578m.g, Thhalv10023587m.g, Thhalv10023588m.g, Thhalv10023590m.g, Thhalv10023594m.g, Thhalv10023595m.g, Thhalv10023596m.g, Thhalv10023609m.g, Thhalv10023612m.g, Thhalv10023613m.g, Thhalv10023617m.g, Thhalv10023618m.g, Thhalv10023621m.g, Thhalv10023628m.g, Thhalv10023630m.g, Thhalv10023638m.g, Thhalv10023642m.g, Thhalv10023646m.g, Thhalv10023655m.g, Thhalv10023658m.g, Thhalv10023664m.g,
Thhalv10023665m.g, Thhalv10023668m.g, Thhalv10023672m.g, Thhalv10023673m.g, Thhalv10023689m.g, Thhalv10023703m.g, Thhalv10023716m.g, Thhalv10023717m.g, Thhalv10023729m.g, Thhalv10023730m.g, Thhalv10023736m.g, Thhalv10023737m.g, Thhalv10023739m.g, Thhalv10023742m.g, Thhalv10023749m.g, Thhalv10023758m.g, Thhalv10023760m.g, Thhalv10023773m.g, Thhalv10023776m.g, Thhalv10023778m.g, Thhalv10023780m.g, Thhalv10023782m.g, Thhalv10023787m.g, Thhalv10023791m.g, Thhalv10023792m.g,
Thhalv10023793m.g, Thhalv10023794m.g, Thhalv10023797m.g, Thhalv10023800m.g, Thhalv10023813m.g, Thhalv10023820m.g, Thhalv10023821m.g, Thhalv10023822m.g, Thhalv10023829m.g, Thhalv10023831m.g, Thhalv10023834m.g, Thhalv10023839m.g, Thhalv10023840m.g, Thhalv10023845m.g, Thhalv10023847m.g, Thhalv10023850m.g, Thhalv10023854m.g, Thhalv10023855m.g, Thhalv10023864m.g, Thhalv10023866m.g, Thhalv10023868m.g, Thhalv10023871m.g, Thhalv10023873m.g, Thhalv10023875m.g, Thhalv10023878m.g,
Thhalv10023879m.g, Thhalv10023883m.g, Thhalv10023885m.g, Thhalv10023888m.g, Thhalv10023889m.g, Thhalv10023898m.g, Thhalv10023903m.g, Thhalv10023905m.g, Thhalv10023906m.g, Thhalv10023907m.g, Thhalv10023908m.g, Thhalv10023922m.g, Thhalv10023928m.g, Thhalv10023938m.g, Thhalv10023943m.g, Thhalv10023946m.g, Thhalv10023947m.g, Thhalv10023949m.g, Thhalv10023959m.g, Thhalv10023965m.g, Thhalv10023974m.g, Thhalv10023979m.g, Thhalv10023995m.g, Thhalv10023996m.g, Thhalv10024005m.g,
Thhalv10024013m.g, Thhalv10024023m.g, Thhalv10024033m.g, Thhalv10024037m.g, Thhalv10024043m.g, Thhalv10024045m.g, Thhalv10024048m.g, Thhalv10024049m.g, Thhalv10024058m.g, Thhalv10024060m.g, Thhalv10024063m.g, Thhalv10024076m.g, Thhalv10024077m.g, Thhalv10024084m.g, Thhalv10024089m.g, Thhalv10024090m.g, Thhalv10024101m.g, Thhalv10024108m.g, Thhalv10024117m.g, Thhalv10024119m.g, Thhalv10024124m.g, Thhalv10024125m.g, Thhalv10024133m.g, Thhalv10024134m.g, Thhalv10024140m.g,
Thhalv10024142m.g, Thhalv10024151m.g, Thhalv10024153m.g, Thhalv10024160m.g, Thhalv10024167m.g, Thhalv10024175m.g, Thhalv10024177m.g, Thhalv10024180m.g, Thhalv10024181m.g, Thhalv10024191m.g, Thhalv10024192m.g, Thhalv10024193m.g, Thhalv10024219m.g, Thhalv10024224m.g, Thhalv10024230m.g, Thhalv10024234m.g, Thhalv10024236m.g, Thhalv10024241m.g, Thhalv10024247m.g, Thhalv10024249m.g, Thhalv10024252m.g, Thhalv10024257m.g, Thhalv10024259m.g, Thhalv10024262m.g, Thhalv10024263m.g,
Thhalv10024267m.g, Thhalv10024275m.g, Thhalv10024280m.g, Thhalv10024285m.g, Thhalv10024286m.g, Thhalv10024287m.g, Thhalv10024291m.g, Thhalv10024292m.g, Thhalv10024293m.g, Thhalv10024299m.g, Thhalv10024310m.g, Thhalv10024311m.g, Thhalv10024312m.g, Thhalv10024315m.g, Thhalv10024319m.g, Thhalv10024321m.g, Thhalv10024322m.g, Thhalv10024326m.g, Thhalv10024333m.g, Thhalv10024336m.g, Thhalv10024340m.g, Thhalv10024343m.g, Thhalv10024350m.g, Thhalv10024351m.g, Thhalv10024365m.g,
Thhalv10024366m.g, Thhalv10024368m.g, Thhalv10024370m.g, Thhalv10024373m.g, Thhalv10024374m.g, Thhalv10024376m.g, Thhalv10024380m.g, Thhalv10024381m.g, Thhalv10024384m.g, Thhalv10024387m.g, Thhalv10024394m.g, Thhalv10024398m.g, Thhalv10024400m.g, Thhalv10024402m.g, Thhalv10024403m.g, Thhalv10024416m.g, Thhalv10024426m.g, Thhalv10024428m.g, Thhalv10024437m.g, Thhalv10024438m.g, Thhalv10024443m.g, Thhalv10024445m.g, Thhalv10024464m.g, Thhalv10024466m.g, Thhalv10024467m.g,
Thhalv10024471m.g, Thhalv10024473m.g, Thhalv10024474m.g, Thhalv10024477m.g, Thhalv10024496m.g, Thhalv10024498m.g, Thhalv10024509m.g, Thhalv10024511m.g, Thhalv10024512m.g, Thhalv10024517m.g, Thhalv10024525m.g, Thhalv10024527m.g, Thhalv10024529m.g, Thhalv10024531m.g, Thhalv10024532m.g, Thhalv10024536m.g, Thhalv10024538m.g, Thhalv10024549m.g, Thhalv10024561m.g, Thhalv10024567m.g, Thhalv10024570m.g, Thhalv10024572m.g, Thhalv10024573m.g, Thhalv10024583m.g, Thhalv10024584m.g,
Thhalv10024589m.g, Thhalv10024592m.g, Thhalv10024594m.g, Thhalv10024595m.g, Thhalv10024599m.g, Thhalv10024600m.g, Thhalv10024602m.g, Thhalv10024603m.g, Thhalv10024612m.g, Thhalv10024622m.g, Thhalv10024623m.g, Thhalv10024624m.g, Thhalv10024626m.g, Thhalv10024631m.g, Thhalv10024632m.g, Thhalv10024634m.g, Thhalv10024639m.g, Thhalv10024652m.g, Thhalv10024656m.g, Thhalv10024663m.g, Thhalv10024667m.g, Thhalv10024671m.g, Thhalv10024672m.g, Thhalv10024675m.g, Thhalv10024676m.g,
Thhalv10024686m.g, Thhalv10024687m.g, Thhalv10024688m.g, Thhalv10024690m.g, Thhalv10024691m.g, Thhalv10024694m.g, Thhalv10024696m.g, Thhalv10024699m.g, Thhalv10024701m.g, Thhalv10024711m.g, Thhalv10024718m.g, Thhalv10024721m.g, Thhalv10024726m.g, Thhalv10024727m.g, Thhalv10024728m.g, Thhalv10024735m.g, Thhalv10024736m.g, Thhalv10024737m.g, Thhalv10024750m.g, Thhalv10024753m.g, Thhalv10024756m.g, Thhalv10024759m.g, Thhalv10024760m.g, Thhalv10024763m.g, Thhalv10024765m.g,
Thhalv10024769m.g, Thhalv10024774m.g, Thhalv10024775m.g, Thhalv10024787m.g, Thhalv10024790m.g, Thhalv10024794m.g, Thhalv10024804m.g, Thhalv10024807m.g, Thhalv10024808m.g, Thhalv10024810m.g, Thhalv10024812m.g, Thhalv10024827m.g, Thhalv10024836m.g, Thhalv10024840m.g, Thhalv10024843m.g, Thhalv10024853m.g, Thhalv10024859m.g, Thhalv10024861m.g, Thhalv10024867m.g, Thhalv10024877m.g, Thhalv10024881m.g, Thhalv10024885m.g, Thhalv10024887m.g, Thhalv10024889m.g, Thhalv10024890m.g,
Thhalv10024893m.g, Thhalv10024894m.g, Thhalv10024895m.g, Thhalv10024902m.g, Thhalv10024905m.g, Thhalv10024908m.g, Thhalv10024914m.g, Thhalv10024915m.g, Thhalv10024922m.g, Thhalv10024927m.g, Thhalv10024929m.g, Thhalv10024930m.g, Thhalv10024932m.g, Thhalv10024933m.g, Thhalv10024943m.g, Thhalv10024949m.g, Thhalv10024961m.g, Thhalv10024963m.g, Thhalv10024965m.g, Thhalv10024968m.g, Thhalv10024969m.g, Thhalv10024972m.g, Thhalv10024978m.g, Thhalv10024981m.g, Thhalv10024987m.g,
Thhalv10024988m.g, Thhalv10024996m.g, Thhalv10025003m.g, Thhalv10025008m.g, Thhalv10025017m.g, Thhalv10025024m.g, Thhalv10025026m.g, Thhalv10025027m.g, Thhalv10025034m.g, Thhalv10025038m.g, Thhalv10025039m.g, Thhalv10025054m.g, Thhalv10025059m.g, Thhalv10025064m.g, Thhalv10025065m.g, Thhalv10025079m.g, Thhalv10025081m.g, Thhalv10025084m.g, Thhalv10025096m.g, Thhalv10025099m.g, Thhalv10025101m.g, Thhalv10025106m.g, Thhalv10025107m.g, Thhalv10025112m.g, Thhalv10025116m.g,
Thhalv10025118m.g, Thhalv10025120m.g, Thhalv10025121m.g, Thhalv10025122m.g, Thhalv10025126m.g, Thhalv10025145m.g, Thhalv10025154m.g, Thhalv10025157m.g, Thhalv10025158m.g, Thhalv10025164m.g, Thhalv10025165m.g, Thhalv10025167m.g, Thhalv10025170m.g, Thhalv10025172m.g, Thhalv10025174m.g, Thhalv10025180m.g, Thhalv10025182m.g, Thhalv10025191m.g, Thhalv10025199m.g, Thhalv10025201m.g, Thhalv10025202m.g, Thhalv10025203m.g, Thhalv10025206m.g, Thhalv10025207m.g, Thhalv10025210m.g,
Thhalv10025216m.g, Thhalv10025226m.g, Thhalv10025236m.g, Thhalv10025238m.g, Thhalv10025241m.g, Thhalv10025242m.g, Thhalv10025248m.g, Thhalv10025249m.g, Thhalv10025255m.g, Thhalv10025260m.g, Thhalv10025265m.g, Thhalv10025271m.g, Thhalv10025275m.g, Thhalv10025278m.g, Thhalv10025291m.g, Thhalv10025300m.g, Thhalv10025301m.g, Thhalv10025302m.g, Thhalv10025304m.g, Thhalv10025317m.g, Thhalv10025322m.g, Thhalv10025323m.g, Thhalv10025332m.g, Thhalv10025333m.g, Thhalv10025339m.g,
Thhalv10025347m.g, Thhalv10025348m.g, Thhalv10025350m.g, Thhalv10025351m.g, Thhalv10025364m.g, Thhalv10025368m.g, Thhalv10025371m.g, Thhalv10025374m.g, Thhalv10025379m.g, Thhalv10025383m.g, Thhalv10025384m.g, Thhalv10025390m.g, Thhalv10025392m.g, Thhalv10025393m.g, Thhalv10025397m.g, Thhalv10025402m.g, Thhalv10025404m.g, Thhalv10025406m.g, Thhalv10025409m.g, Thhalv10025414m.g, Thhalv10025424m.g, Thhalv10025427m.g, Thhalv10025428m.g, Thhalv10025430m.g, Thhalv10025434m.g,
Thhalv10025438m.g, Thhalv10025441m.g, Thhalv10025454m.g, Thhalv10025457m.g, Thhalv10025458m.g, Thhalv10025463m.g, Thhalv10025468m.g, Thhalv10025475m.g, Thhalv10025480m.g, Thhalv10025486m.g, Thhalv10025492m.g, Thhalv10025497m.g, Thhalv10025508m.g, Thhalv10025513m.g, Thhalv10025514m.g, Thhalv10025517m.g, Thhalv10025519m.g, Thhalv10025523m.g, Thhalv10025525m.g, Thhalv10025533m.g, Thhalv10025539m.g, Thhalv10025541m.g, Thhalv10025545m.g, Thhalv10025546m.g, Thhalv10025550m.g,
Thhalv10025553m.g, Thhalv10025554m.g, Thhalv10025563m.g, Thhalv10025572m.g, Thhalv10025574m.g, Thhalv10025575m.g, Thhalv10025578m.g, Thhalv10025584m.g, Thhalv10025590m.g, Thhalv10025591m.g, Thhalv10025593m.g, Thhalv10025598m.g, Thhalv10025609m.g, Thhalv10025620m.g, Thhalv10025622m.g, Thhalv10025630m.g, Thhalv10025641m.g, Thhalv10025654m.g, Thhalv10025663m.g, Thhalv10025667m.g, Thhalv10025671m.g, Thhalv10025674m.g, Thhalv10025678m.g, Thhalv10025679m.g, Thhalv10025680m.g,
Thhalv10025693m.g, Thhalv10025694m.g, Thhalv10025704m.g, Thhalv10025707m.g, Thhalv10025708m.g, Thhalv10025710m.g, Thhalv10025712m.g, Thhalv10025727m.g, Thhalv10025730m.g, Thhalv10025732m.g, Thhalv10025733m.g, Thhalv10025735m.g, Thhalv10025754m.g, Thhalv10025755m.g, Thhalv10025757m.g, Thhalv10025760m.g, Thhalv10025762m.g, Thhalv10025772m.g, Thhalv10025773m.g, Thhalv10025775m.g, Thhalv10025778m.g, Thhalv10025779m.g, Thhalv10025785m.g, Thhalv10025792m.g, Thhalv10025796m.g,
Thhalv10025799m.g, Thhalv10025801m.g, Thhalv10025802m.g, Thhalv10025817m.g, Thhalv10025820m.g, Thhalv10025822m.g, Thhalv10025823m.g, Thhalv10025829m.g, Thhalv10025847m.g, Thhalv10025856m.g, Thhalv10025858m.g, Thhalv10025871m.g, Thhalv10025872m.g, Thhalv10025877m.g, Thhalv10025880m.g, Thhalv10025896m.g, Thhalv10025901m.g, Thhalv10025902m.g, Thhalv10025910m.g, Thhalv10025912m.g, Thhalv10025913m.g, Thhalv10025915m.g, Thhalv10025918m.g, Thhalv10025920m.g, Thhalv10025921m.g,
Thhalv10025933m.g, Thhalv10025934m.g, Thhalv10025938m.g, Thhalv10025940m.g, Thhalv10025946m.g, Thhalv10025967m.g, Thhalv10025969m.g, Thhalv10025976m.g, Thhalv10025982m.g, Thhalv10025983m.g, Thhalv10025985m.g, Thhalv10025989m.g, Thhalv10025998m.g, Thhalv10026005m.g, Thhalv10026006m.g, Thhalv10026007m.g, Thhalv10026013m.g, Thhalv10026014m.g, Thhalv10026023m.g, Thhalv10026028m.g, Thhalv10026033m.g, Thhalv10026038m.g, Thhalv10026040m.g, Thhalv10026042m.g, Thhalv10026048m.g,
Thhalv10026053m.g, Thhalv10026058m.g, Thhalv10026062m.g, Thhalv10026064m.g, Thhalv10026065m.g, Thhalv10026070m.g, Thhalv10026074m.g, Thhalv10026078m.g, Thhalv10026080m.g, Thhalv10026083m.g, Thhalv10026086m.g, Thhalv10026088m.g, Thhalv10026089m.g, Thhalv10026096m.g, Thhalv10026099m.g, Thhalv10026108m.g, Thhalv10026114m.g, Thhalv10026116m.g, Thhalv10026117m.g, Thhalv10026122m.g, Thhalv10026125m.g, Thhalv10026127m.g, Thhalv10026143m.g, Thhalv10026144m.g, Thhalv10026155m.g,
Thhalv10026158m.g, Thhalv10026160m.g, Thhalv10026162m.g, Thhalv10026165m.g, Thhalv10026168m.g, Thhalv10026169m.g, Thhalv10026170m.g, Thhalv10026171m.g, Thhalv10026172m.g, Thhalv10026187m.g, Thhalv10026193m.g, Thhalv10026204m.g, Thhalv10026205m.g, Thhalv10026209m.g, Thhalv10026211m.g, Thhalv10026212m.g, Thhalv10026215m.g, Thhalv10026220m.g, Thhalv10026225m.g, Thhalv10026227m.g, Thhalv10026236m.g, Thhalv10026240m.g, Thhalv10026248m.g, Thhalv10026252m.g, Thhalv10026253m.g,
Thhalv10026257m.g, Thhalv10026262m.g, Thhalv10026263m.g, Thhalv10026264m.g, Thhalv10026267m.g, Thhalv10026269m.g, Thhalv10026273m.g, Thhalv10026278m.g, Thhalv10026281m.g, Thhalv10026282m.g, Thhalv10026283m.g, Thhalv10026291m.g, Thhalv10026292m.g, Thhalv10026294m.g, Thhalv10026296m.g, Thhalv10026301m.g, Thhalv10026304m.g, Thhalv10026305m.g, Thhalv10026306m.g, Thhalv10026307m.g, Thhalv10026312m.g, Thhalv10026315m.g, Thhalv10026316m.g, Thhalv10026320m.g, Thhalv10026321m.g,
Thhalv10026322m.g, Thhalv10026334m.g, Thhalv10026343m.g, Thhalv10026344m.g, Thhalv10026348m.g, Thhalv10026349m.g, Thhalv10026353m.g, Thhalv10026359m.g, Thhalv10026368m.g, Thhalv10026370m.g, Thhalv10026372m.g, Thhalv10026382m.g, Thhalv10026392m.g, Thhalv10026401m.g, Thhalv10026402m.g, Thhalv10026412m.g, Thhalv10026417m.g, Thhalv10026420m.g, Thhalv10026428m.g, Thhalv10026429m.g, Thhalv10026439m.g, Thhalv10026455m.g, Thhalv10026461m.g, Thhalv10026471m.g, Thhalv10026477m.g,
Thhalv10026478m.g, Thhalv10026480m.g, Thhalv10026485m.g, Thhalv10026499m.g, Thhalv10026502m.g, Thhalv10026504m.g, Thhalv10026505m.g, Thhalv10026512m.g, Thhalv10026520m.g, Thhalv10026522m.g, Thhalv10026527m.g, Thhalv10026535m.g, Thhalv10026548m.g, Thhalv10026551m.g, Thhalv10026553m.g, Thhalv10026566m.g, Thhalv10026570m.g, Thhalv10026571m.g, Thhalv10026579m.g, Thhalv10026589m.g, Thhalv10026595m.g, Thhalv10026600m.g, Thhalv10026601m.g, Thhalv10026603m.g, Thhalv10026604m.g,
Thhalv10026611m.g, Thhalv10026616m.g, Thhalv10026631m.g, Thhalv10026648m.g, Thhalv10026653m.g, Thhalv10026656m.g, Thhalv10026657m.g, Thhalv10026665m.g, Thhalv10026671m.g, Thhalv10026674m.g, Thhalv10026682m.g, Thhalv10026684m.g, Thhalv10026687m.g, Thhalv10026688m.g, Thhalv10026694m.g, Thhalv10026697m.g, Thhalv10026700m.g, Thhalv10026704m.g, Thhalv10026708m.g, Thhalv10026709m.g, Thhalv10026719m.g, Thhalv10026724m.g, Thhalv10026733m.g, Thhalv10026741m.g, Thhalv10026742m.g,
Thhalv10026757m.g, Thhalv10026761m.g, Thhalv10026775m.g, Thhalv10026778m.g, Thhalv10026789m.g, Thhalv10026790m.g, Thhalv10026804m.g, Thhalv10026805m.g, Thhalv10026811m.g, Thhalv10026820m.g, Thhalv10026821m.g, Thhalv10026823m.g, Thhalv10026838m.g, Thhalv10026849m.g, Thhalv10026852m.g, Thhalv10026860m.g, Thhalv10026862m.g, Thhalv10026868m.g, Thhalv10026885m.g, Thhalv10026889m.g, Thhalv10026895m.g, Thhalv10026897m.g, Thhalv10026899m.g, Thhalv10026906m.g, Thhalv10026912m.g,
Thhalv10026915m.g, Thhalv10026917m.g, Thhalv10026918m.g, Thhalv10026924m.g, Thhalv10026929m.g, Thhalv10026933m.g, Thhalv10026937m.g, Thhalv10026939m.g, Thhalv10026942m.g, Thhalv10026950m.g, Thhalv10026951m.g, Thhalv10026954m.g, Thhalv10026957m.g, Thhalv10026962m.g, Thhalv10026966m.g, Thhalv10026968m.g, Thhalv10026985m.g, Thhalv10026987m.g, Thhalv10026988m.g, Thhalv10026991m.g, Thhalv10026999m.g, Thhalv10027004m.g, Thhalv10027005m.g, Thhalv10027006m.g, Thhalv10027010m.g,
Thhalv10027034m.g, Thhalv10027035m.g, Thhalv10027038m.g, Thhalv10027041m.g, Thhalv10027042m.g, Thhalv10027045m.g, Thhalv10027046m.g, Thhalv10027052m.g, Thhalv10027053m.g, Thhalv10027074m.g, Thhalv10027087m.g, Thhalv10027095m.g, Thhalv10027097m.g, Thhalv10027098m.g, Thhalv10027103m.g, Thhalv10027112m.g, Thhalv10027119m.g, Thhalv10027120m.g, Thhalv10027121m.g, Thhalv10027126m.g, Thhalv10027131m.g, Thhalv10027135m.g, Thhalv10027147m.g, Thhalv10027148m.g, Thhalv10027151m.g,
Thhalv10027152m.g, Thhalv10027155m.g, Thhalv10027158m.g, Thhalv10027162m.g, Thhalv10027173m.g, Thhalv10027183m.g, Thhalv10027185m.g, Thhalv10027190m.g, Thhalv10027195m.g, Thhalv10027196m.g, Thhalv10027200m.g, Thhalv10027201m.g, Thhalv10027202m.g, Thhalv10027208m.g, Thhalv10027212m.g, Thhalv10027217m.g, Thhalv10027223m.g, Thhalv10027229m.g, Thhalv10027234m.g, Thhalv10027237m.g, Thhalv10027238m.g, Thhalv10027241m.g, Thhalv10027245m.g, Thhalv10027246m.g, Thhalv10027249m.g,
Thhalv10027252m.g, Thhalv10027254m.g, Thhalv10027256m.g, Thhalv10027257m.g, Thhalv10027262m.g, Thhalv10027271m.g, Thhalv10027273m.g, Thhalv10027274m.g, Thhalv10027275m.g, Thhalv10027279m.g, Thhalv10027280m.g, Thhalv10027282m.g, Thhalv10027287m.g, Thhalv10027290m.g, Thhalv10027293m.g, Thhalv10027302m.g, Thhalv10027303m.g, Thhalv10027305m.g, Thhalv10027315m.g, Thhalv10027335m.g, Thhalv10027339m.g, Thhalv10027345m.g, Thhalv10027351m.g, Thhalv10027353m.g, Thhalv10027354m.g,
Thhalv10027356m.g, Thhalv10027368m.g, Thhalv10027369m.g, Thhalv10027375m.g, Thhalv10027376m.g, Thhalv10027378m.g, Thhalv10027383m.g, Thhalv10027387m.g, Thhalv10027388m.g, Thhalv10027389m.g, Thhalv10027395m.g, Thhalv10027401m.g, Thhalv10027403m.g, Thhalv10027405m.g, Thhalv10027413m.g, Thhalv10027418m.g, Thhalv10027420m.g, Thhalv10027421m.g, Thhalv10027427m.g, Thhalv10027436m.g, Thhalv10027437m.g, Thhalv10027441m.g, Thhalv10027443m.g, Thhalv10027448m.g, Thhalv10027452m.g,
Thhalv10027453m.g, Thhalv10027465m.g, Thhalv10027469m.g, Thhalv10027471m.g, Thhalv10027472m.g, Thhalv10027479m.g, Thhalv10027480m.g, Thhalv10027484m.g, Thhalv10027489m.g, Thhalv10027491m.g, Thhalv10027496m.g, Thhalv10027505m.g, Thhalv10027516m.g, Thhalv10027517m.g, Thhalv10027518m.g, Thhalv10027526m.g, Thhalv10027532m.g, Thhalv10027535m.g, Thhalv10027542m.g, Thhalv10027545m.g, Thhalv10027549m.g, Thhalv10027554m.g, Thhalv10027557m.g, Thhalv10027558m.g, Thhalv10027567m.g,
Thhalv10027571m.g, Thhalv10027573m.g, Thhalv10027597m.g, Thhalv10027618m.g, Thhalv10027623m.g, Thhalv10027628m.g, Thhalv10027633m.g, Thhalv10027635m.g, Thhalv10027640m.g, Thhalv10027643m.g, Thhalv10027644m.g, Thhalv10027651m.g, Thhalv10027652m.g, Thhalv10027654m.g, Thhalv10027655m.g, Thhalv10027656m.g, Thhalv10027657m.g, Thhalv10027660m.g, Thhalv10027661m.g, Thhalv10027669m.g, Thhalv10027671m.g, Thhalv10027674m.g, Thhalv10027680m.g, Thhalv10027687m.g, Thhalv10027689m.g,
Thhalv10027700m.g, Thhalv10027702m.g, Thhalv10027703m.g, Thhalv10027708m.g, Thhalv10027709m.g, Thhalv10027713m.g, Thhalv10027716m.g, Thhalv10027718m.g, Thhalv10027728m.g, Thhalv10027736m.g, Thhalv10027740m.g, Thhalv10027741m.g, Thhalv10027747m.g, Thhalv10027750m.g, Thhalv10027761m.g, Thhalv10027764m.g, Thhalv10027767m.g, Thhalv10027775m.g, Thhalv10027778m.g, Thhalv10027782m.g, Thhalv10027784m.g, Thhalv10027785m.g, Thhalv10027788m.g, Thhalv10027796m.g, Thhalv10027810m.g,
Thhalv10027814m.g, Thhalv10027818m.g, Thhalv10027824m.g, Thhalv10027845m.g, Thhalv10027846m.g, Thhalv10027847m.g, Thhalv10027863m.g, Thhalv10027865m.g, Thhalv10027866m.g, Thhalv10027872m.g, Thhalv10027878m.g, Thhalv10027888m.g, Thhalv10027892m.g, Thhalv10027897m.g, Thhalv10027898m.g, Thhalv10027911m.g, Thhalv10027925m.g, Thhalv10027929m.g, Thhalv10027930m.g, Thhalv10027945m.g, Thhalv10027947m.g, Thhalv10027949m.g, Thhalv10027950m.g, Thhalv10027956m.g, Thhalv10027962m.g,
Thhalv10027965m.g, Thhalv10027966m.g, Thhalv10027973m.g, Thhalv10027976m.g, Thhalv10027982m.g, Thhalv10027983m.g, Thhalv10027984m.g, Thhalv10027987m.g, Thhalv10027988m.g, Thhalv10027995m.g, Thhalv10027996m.g, Thhalv10027998m.g, Thhalv10028005m.g, Thhalv10028008m.g, Thhalv10028014m.g, Thhalv10028027m.g, Thhalv10028039m.g, Thhalv10028040m.g, Thhalv10028042m.g, Thhalv10028049m.g, Thhalv10028052m.g, Thhalv10028054m.g, Thhalv10028062m.g, Thhalv10028073m.g, Thhalv10028079m.g,
Thhalv10028080m.g, Thhalv10028095m.g, Thhalv10028105m.g, Thhalv10028109m.g, Thhalv10028117m.g, Thhalv10028120m.g, Thhalv10028129m.g, Thhalv10028131m.g, Thhalv10028137m.g, Thhalv10028140m.g, Thhalv10028143m.g, Thhalv10028149m.g, Thhalv10028153m.g, Thhalv10028155m.g, Thhalv10028161m.g, Thhalv10028162m.g, Thhalv10028164m.g, Thhalv10028165m.g, Thhalv10028166m.g, Thhalv10028170m.g, Thhalv10028176m.g, Thhalv10028190m.g, Thhalv10028197m.g, Thhalv10028200m.g, Thhalv10028207m.g,
Thhalv10028208m.g, Thhalv10028210m.g, Thhalv10028212m.g, Thhalv10028213m.g, Thhalv10028217m.g, Thhalv10028222m.g, Thhalv10028231m.g, Thhalv10028246m.g, Thhalv10028248m.g, Thhalv10028249m.g, Thhalv10028250m.g, Thhalv10028253m.g, Thhalv10028259m.g, Thhalv10028263m.g, Thhalv10028267m.g, Thhalv10028271m.g, Thhalv10028277m.g, Thhalv10028278m.g, Thhalv10028287m.g, Thhalv10028290m.g, Thhalv10028291m.g, Thhalv10028293m.g, Thhalv10028294m.g, Thhalv10028296m.g, Thhalv10028308m.g,
Thhalv10028309m.g, Thhalv10028312m.g, Thhalv10028317m.g, Thhalv10028320m.g, Thhalv10028328m.g, Thhalv10028332m.g, Thhalv10028333m.g, Thhalv10028336m.g, Thhalv10028338m.g, Thhalv10028340m.g, Thhalv10028352m.g, Thhalv10028360m.g, Thhalv10028367m.g, Thhalv10028370m.g, Thhalv10028380m.g, Thhalv10028381m.g, Thhalv10028384m.g, Thhalv10028385m.g, Thhalv10028387m.g, Thhalv10028388m.g, Thhalv10028389m.g, Thhalv10028390m.g, Thhalv10028397m.g, Thhalv10028410m.g, Thhalv10028412m.g,
Thhalv10028418m.g, Thhalv10028421m.g, Thhalv10028429m.g, Thhalv10028434m.g, Thhalv10028452m.g, Thhalv10028466m.g, Thhalv10028470m.g, Thhalv10028476m.g, Thhalv10028480m.g, Thhalv10028481m.g, Thhalv10028483m.g, Thhalv10028495m.g, Thhalv10028498m.g, Thhalv10028500m.g, Thhalv10028504m.g, Thhalv10028511m.g, Thhalv10028512m.g, Thhalv10028520m.g, Thhalv10028525m.g, Thhalv10028531m.g, Thhalv10028532m.g, Thhalv10028534m.g, Thhalv10028538m.g, Thhalv10028542m.g, Thhalv10028549m.g,
Thhalv10028553m.g, Thhalv10028554m.g, Thhalv10028562m.g, Thhalv10028565m.g, Thhalv10028568m.g, Thhalv10028577m.g, Thhalv10028580m.g, Thhalv10028588m.g, Thhalv10028593m.g, Thhalv10028601m.g, Thhalv10028604m.g, Thhalv10028607m.g, Thhalv10028610m.g, Thhalv10028616m.g, Thhalv10028623m.g, Thhalv10028629m.g, Thhalv10028640m.g, Thhalv10028642m.g, Thhalv10028649m.g, Thhalv10028653m.g, Thhalv10028656m.g, Thhalv10028659m.g, Thhalv10028666m.g, Thhalv10028667m.g, Thhalv10028679m.g,
Thhalv10028687m.g, Thhalv10028688m.g, Thhalv10028699m.g, Thhalv10028706m.g, Thhalv10028717m.g, Thhalv10028719m.g, Thhalv10028723m.g, Thhalv10028724m.g, Thhalv10028731m.g, Thhalv10028734m.g, Thhalv10028736m.g, Thhalv10028739m.g, Thhalv10028740m.g, Thhalv10028751m.g, Thhalv10028755m.g, Thhalv10028759m.g, Thhalv10028764m.g, Thhalv10028770m.g, Thhalv10028772m.g, Thhalv10028774m.g, Thhalv10028778m.g, Thhalv10028779m.g, Thhalv10028785m.g, Thhalv10028788m.g, Thhalv10028789m.g,
Thhalv10028793m.g, Thhalv10028798m.g, Thhalv10028810m.g, Thhalv10028812m.g, Thhalv10028829m.g, Thhalv10028830m.g, Thhalv10028839m.g, Thhalv10028852m.g, Thhalv10028857m.g, Thhalv10028859m.g, Thhalv10028860m.g, Thhalv10028861m.g, Thhalv10028862m.g, Thhalv10028863m.g, Thhalv10028868m.g, Thhalv10028869m.g, Thhalv10028881m.g, Thhalv10028882m.g, Thhalv10028887m.g, Thhalv10028888m.g, Thhalv10028892m.g, Thhalv10028894m.g, Thhalv10028898m.g, Thhalv10028901m.g, Thhalv10028908m.g,
Thhalv10028910m.g, Thhalv10028914m.g, Thhalv10028915m.g, Thhalv10028916m.g, Thhalv10028924m.g, Thhalv10028930m.g, Thhalv10028934m.g, Thhalv10028937m.g, Thhalv10028938m.g, Thhalv10028941m.g, Thhalv10028947m.g, Thhalv10028948m.g, Thhalv10028949m.g, Thhalv10028966m.g, Thhalv10028967m.g, Thhalv10028977m.g, Thhalv10028998m.g, Thhalv10029004m.g, Thhalv10029006m.g, Thhalv10029012m.g, Thhalv10029014m.g, Thhalv10029015m.g, Thhalv10029017m.g, Thhalv10029020m.g, Thhalv10029024m.g,
Thhalv10029047m.g, Thhalv10029052m.g, Thhalv10029058m.g, Thhalv10029075m.g, Thhalv10029077m.g, Thhalv10029078m.g, Thhalv10029085m.g, Thhalv10029093m.g, Thhalv10029101m.g, Thhalv10029108m.g, Thhalv10029113m.g, Thhalv10029115m.g, Thhalv10029123m.g, Thhalv10029132m.g, Thhalv10029135m.g, Thhalv10029136m.g, Thhalv10029138m.g, Thhalv10029140m.g, Thhalv10029148m.g, Thhalv10029152m.g, Thhalv10029161m.g, Thhalv10029169m.g, Thhalv10029173m.g, Thhalv10029174m.g, Thhalv10029188m.g,
Thhalv10029189m.g, Thhalv10029210m.g, Thhalv10029220m.g, Thhalv10029221m.g, Thhalv10029230m.g, Thhalv10029243m.g, Thhalv10029249m.g, Thhalv10029260m.g, Thhalv10029275m.g, Thhalv10029276m.g, Thhalv10029282m.g, Thhalv10029284m.g, Thhalv10029290m.g, Thhalv10029291m.g, Thhalv10029305m.g, Thhalv10029311m.g, Thhalv10029315m.g, Thhalv10029326m.g, Thhalv10029332m.g, Thhalv10029338m.g, Thhalv10029341m.g, Thhalv10029343m.g, Thhalv10029344m.g, Thhalv10029347m.g, Thhalv10029350m.g,
Thhalv10029351m.g, Thhalv10029353m.g, Thhalv10029358m.g, Thhalv10029361m.g, Thhalv10029363m.g, Thhalv10029365m.g, Thhalv10029369m.g, Thhalv10029370m.g, Thhalv10029374m.g, Thhalv10029375m.g, Thhalv10029380m.g, Thhalv10029386m.g, Thhalv10029392m.g, Thhalv10029396m.g, Thhalv10029405m.g, Thhalv10029415m.g, Thhalv10029416m.g, Thhalv10029417m.g, Thhalv10029420m.g, Thhalv10029423m.g, Thhalv10029424m.g, Thhalv10029430m.g, Thhalv10029432m.g, Thhalv10029435m.g, Thhalv10029442m.g,
Thhalv10029451m.g, Thhalv10029452m.g, Thhalv10029458m.g, Thhalv10029469m.g, Thhalv10029473m.g, Thhalv10029475m.g, Thhalv10029484m.g, Thhalv10029488m.g, Thhalv10029489m.g, Thhalv10029490m.g, Thhalv10029491m.g, Thhalv10029492m.g, Thhalv10029500m.g, Thhalv10029507m.g, Thhalv10029508m.g, Thhalv10029509m.g, Thhalv10029514m.g, Thhalv10029522m.g, Thhalv10029523m.g, Thhalv10029530m.g

Regulon: Thhalv10005685m.g targets
